L-cysteine biosynthesis in Enterocloster clostridioformis

Class: Amino-acid biosynthesis. Proteins placed by automatic annotation (unreviewed entries).

Sub-pathway: L-cysteine from L-serine
Step 1 of 2: serine O-acetyltransferase (EC 2.3.1.30). Genes: cysE (NCTC11224_00876, A0A227LEF5)
  L-serine + acetyl-CoA = O-acetyl-L-serine + CoA [RHEA:24560]
Step 2 of 2: cysteine synthase (EC 2.5.1.47). Genes: cysK1 (NCTC11224_00509, A0A174NNX2)
  O-acetyl-L-serine + hydrogen sulfide = L-cysteine + acetate [RHEA:14829]
